Pathway: Carbon fixation pathways in prokaryotes - Dactylococcopsis salina
KEGG pathway dsl00720
Organism: Dactylococcopsis salina (Prokaryotes > Bacteria > Cyanobacteriota > Dactylococcopsis)
The steps and any description are KEGG's general ones. This genome's genes are matched to them by orthology.
Only part of this genome's gene assignments is listed here.
Class: Metabolism > Energy metabolism

Carbon fixation is an important pathway for autotrophs living in various environments. Plants and cyanobacteria fix CO2 as organic compounds using solar energy mainly by the reductive pentose phosphate cycle (also called Calvin cycle, Calvin-Benson cycle, or Calvin-Benson-Bassham cycle). There are, at least, five additional carbon fixation pathways known to exist in autotrophic bacteria and archaea, which differ in reducing compounds, energy source, and oxygen sensitivity of enzymes. (i) The reductive citric acid cycle (Arnon-Buchanan cycle) is found in microaerophiles and anaerobes, such as green sulfur bacteria. In one complete turn of this cycle, four molecules of CO2 are fixed by the enzymes that are sensitive to oxygen, resulting in the production of one molecule of oxaloacetate, which is itself an intermediate of the cycle. (ii) The reductive acetyl-CoA pathway (Wood-Ljungdahl pathway) is found in strictly anaerobic bacteria and archaea (Proteobacteria, Planctomycetes, Spirochaetes, and Euryarchaeota), some of which are methane-forming. A bifunctional enzyme, carbon monoxide dehydrogenase/acetyl-CoA synthase, catalyzes the reactions from CO2 to CO and from CO2 to a methyl group, and then to generate acetyl-CoA. (iii) The 3-hydroxypropionate bicycle is found in some green non-sulphur bacteria of the family Chloroflexaceae. In one complete turn of this bicycle, three molecules of bicarbonate are converted into one molecule of pyruvate. In addition, this bicycle provides the secondary benefit of useful intermediates for biosynthesis: acetyl-CoA, glyoxylate, and succinyl-CoA. (iv) The hydroxypropionate-hydroxybutyrate cycle is found in aerobic Crenarchaeota, Acidianus, Metallosphaera, and Sulfolobales. Some of the intermediates and the carboxylation reactions are the same as in the 3-hydroxypropionate bicycle. One complete turn of this cycle generates two molecules of acetyl-CoA, one of which is reutilized in the the cycle and the other is removed for cell material biosynthesis. (v) The dicarboxylate-hydroxybutyrate cycle was named after its intermediates: succinate (a kind of dicarboxylate) and hydroxybutyrate. This cycle has been found only in Ignicoccus hospitals, a strictly anaerobic hyperthermophilic archaea. Recent genome study suggests that this cycle may exist in Desulfurococcales (to which Ignicoccus belongs) and Thermoproteales (a taxon close to the origin of archaea). The first half of the cycle, from acetyl-CoA to succinate-CoA, corresponds to the reductive citric acid cycle and the latter half of the cycle, from succinate-CoA to two molecules of acetyl-CoA, corresponds to the hydroxypropionate-hydroxybutyrate cycle.

Reactions:
- Acetate => Acetyl-CoA. ATP + Acetate + CoA <=> AMP + Diphosphate + Acetyl-CoA (R00235, EC 6.2.1.1). Catalysed by acetyl-CoA synthetase: Dacsa_1008.
